Ligand: GPC5
Organism: Ovis aries

Receptors in cell-cell communication lists:
LRRTM4: listed by ConnectomeDB2025; inferred from the human pair; PMID 23911103